Organism: Methylobacterium gnaphalii. Proteins placed by automatic annotation (unreviewed entries).

Sub-pathway: acetyl-CoA from acetate
Step 1 of 2: acetate kinase (EC 2.7.2.1). Genes: ackA (MGN01_09070, A0A512JGT4)
  acetate + ATP = acetyl phosphate + ADP [RHEA:11352]

Pathway: acetyl-CoA biosynthesis (metabolic intermediate biosynthesis) in Methylobacterium gnaphalii.
